A KEGG organism pathway
Organism: Panicum virgatum (switchgrass) (Eukaryotes > Plants > Monocots > Grass family)
Projected from a reference pathway through KEGG orthologs, so not all of it need apply to this organism.

Reactions
* Paragloboside => IV4Gala-nLc4-Cer. UDP-D-galactose + Paragloboside <=> UDP + IV4Gala-nLc4-Cer (R11375, EC 2.4.1.228). Catalysed by lactosylceramide 4-alpha-galactosyltransferase: 120642424.

The pathway described above: Glycosphingolipid biosynthesis - lacto and neolacto series - Panicum virgatum (switchgrass)
KEGG pathway pvir00601
Class: Metabolism > Glycan biosynthesis and metabolism
